EMBL GEMs Halomicronema hongdechloris C2206: Cofactor and Prosthetic Group Biosynthesis
Organism: Halomicronema hongdechloris C2206
112 reactions and 92 genes.
The model file names no subsystems; reactions are grouped by the subsystem or pathway that their identifiers have in BiGG, VMH, KEGG or MetaCyc, so a group may be only a fragment of its pathway.

1. 4-amino-4-deoxychorismate synthase, EC 2.6.1.85
   Chorismate + L-Glutamine → 4-amino-4-deoxychorismate + L-Glutamate  (cytosol)

2. 4-aminobenzoate synthase, EC 4.1.3.38
   4-amino-4-deoxychorismate → 4-Aminobenzoate + H+ + Pyruvate  (cytosol)
   Genes: WP_080808457.1

3. 1-deoxy-D-xylulose 5-phosphate synthase, EC 2.2.1.7
   Glyceraldehyde 3-phosphate + H+ + Pyruvate → CO2 + 1-deoxy-D-xylulose 5-phosphate  (cytosol)
   Genes: WP_080813946.1

4. 1-deoxy-D-xylulose reductoisomerase, EC 1.1.1.267
   1-deoxy-D-xylulose 5-phosphate + H+ + NADPH → 2-C-methyl-D-erythritol 4-phosphate + NADP+  (cytosol)
   Genes: WP_080806574.1

5. 2-C-methyl-D-erythritol 4-phosphate cytidylyltransferase, EC 2.7.7.60
   2-C-methyl-D-erythritol 4-phosphate + CTP + H+ → 4-(cytidine 5'-diphospho)-2-C-methyl-D-erythritol + Diphosphate  (cytosol)
   Genes: WP_088429062.1

6. 4-(cytidine 5'-diphospho)-2-C-methyl-D-erythritol kinase, EC 2.7.1.148
   4-(cytidine 5'-diphospho)-2-C-methyl-D-erythritol + ATP → 2-phospho-4-(cytidine 5'-diphospho)-2-C-methyl-D-erythritol + ADP + H+  (cytosol)
   Genes: WP_080811701.1

7. 2-C-methyl-D-erythritol 2,4-cyclodiphosphate synthase, EC 4.6.1.12
   2-phospho-4-(cytidine 5'-diphospho)-2-C-methyl-D-erythritol → 2-C-methyl-D-erythritol 2,4-cyclodiphosphate + CMP  (cytosol)
   Genes: WP_080810178.1

8. Pyridoxine 5'-phosphate synthase
   1-deoxy-D-xylulose 5-phosphate + NAD+ + O-Phospho-4-hydroxy-L-threonine → CO2 + H+ + 2 H2O + NADH + Pyridoxine 5'-phosphate + Phosphate  (cytosol)
   Genes: WP_080811376.1

9. Pyridoxine 5'-phosphate oxidase, EC 1.4.3.5
   O2 + Pyridoxine 5'-phosphate → Hydrogen peroxide + Pyridoxal 5'-phosphate  (cytosol)
   Genes: WP_080810482.1

10. D-alanine transaminase
   D-Alanine + Pyridoxal 5'-phosphate → Pyridoxamine 5'-phosphate + Pyruvate  (cytosol)

11. Hypothetical enyme, EC 3.1.3.74
   H2O + Pyridoxamine 5'-phosphate → Phosphate + Pyridoxamine  (cytosol)
   Genes: WP_088431382.1

12. Pyridoxamine kinase, EC 2.7.1.35
   ATP + Pyridoxamine → ADP + H+ + Pyridoxamine 5'-phosphate  (cytosol)

13. Pyridoxamine 5'-phosphate oxidase, EC 1.4.3.5
   H2O + O2 + Pyridoxamine 5'-phosphate → Hydrogen peroxide + Ammonium + Pyridoxal 5'-phosphate  (cytosol)
   Genes: WP_080810482.1

14. Thiazole phosphate synthesis
   ATP + L-Cysteine + 1-deoxy-D-xylulose 5-phosphate + L-Tyrosine → 4-Methyl-5-(2-phosphoethyl)-thiazole + L-Alanine + AMP + CO2 + H+ + H2O + Diphosphate + 4-Hydroxy-benzyl alcohol  (cytosol)
   Genes: WP_080809465.1 or WP_080812513.1

15. Thiamine-phosphate diphosphorylase, EC 2.5.1.3
   2-Methyl-4-amino-5-hydroxymethylpyrimidine diphosphate + 4-Methyl-5-(2-phosphoethyl)-thiazole + H+ → Diphosphate + Thiamin monophosphate  (cytosol)
   Genes: WP_080806270.1 or WP_088429160.1

16. Thiamine-phosphate kinase, EC 2.7.4.16
   ATP + Thiamin monophosphate → ADP + Thiamine diphosphate  (cytosol)
   Genes: WP_088428781.1

17. 2-oxoglutarate decarboxylase, EC 4.1.1.71
   2-Oxoglutarate + H+ + Thiamine diphosphate → CO2 + Succinate semialdehyde-thiamin diphosphate anion  (cytosol)
   Genes: WP_088431695.1

18. 2-succinyl-6-hydroxy-2,4-cyclohexadiene 1-carboxylate synthase
   Isochorismate + Succinate semialdehyde-thiamin diphosphate anion → 2-Succinyl-6-hydroxy-2,4-cyclohexadiene-1-carboxylate + Pyruvate + Thiamine diphosphate  (cytosol)
   Genes: WP_088431695.1

19. O-succinylbenzoate-CoA synthase, EC 4.2.1.113
   2-Succinyl-6-hydroxy-2,4-cyclohexadiene-1-carboxylate → H2O + O-Succinylbenzoate  (cytosol)
   Genes: WP_088431272.1

20. O-succinylbenzoate-CoA ligase, EC 6.2.1.26
   ATP + CoA + O-Succinylbenzoate → AMP + Diphosphate + O-Succinylbenzoyl-CoA  (cytosol)
   Genes: WP_088431274.1

21. Naphthoate synthase, EC 4.1.3.36
   O-Succinylbenzoyl-CoA → CoA + 1,4-Dihydroxy-2-naphthoate  (cytosol)
   Genes: WP_080804762.1

22. 1,4-dihydroxy-2-naphthoate octaprenyltransferase
   1,4-Dihydroxy-2-naphthoate + All-trans-Octaprenyl diphosphate → 2-Demethylmenaquinone 8 + CO2 + H+ + Diphosphate  (cytosol)

23. S-adenosylmethione:2-demethylmenaquinone methyltransferase
   2-Demethylmenaquinone 8 + S-Adenosyl-L-methionine → S-Adenosyl-L-homocysteine + H+ + Menaquinone 8  (cytosol)
   Genes: WP_080811959.1 or WP_080813118.1

24. L-aspartate oxidase
   L-Aspartate + Menaquinone 8 → H+ + Iminoaspartate + Menaquinol 8  (cytosol)
   Genes: WP_080810829.1

25. Quinolinate synthase, EC 2.5.1.72
   Dihydroxyacetone phosphate + Iminoaspartate → 2 H2O + Phosphate + Quinolinate  (cytosol)
   Genes: WP_080808732.1

26. Nicotinate-nucleotide diphosphorylase (carboxylating), EC 2.4.2.19
   2 H+ + 5-Phospho-alpha-D-ribose 1-diphosphate + Quinolinate → CO2 + Nicotinate D-ribonucleotide + Diphosphate  (cytosol)
   Genes: WP_088431219.1

27. Acidphosphatase, EC 3.1.3.2
   2 H2O + Thiamine diphosphate → H+ + 2 Phosphate + Thiamin  (cytosol)

28. Dihydrofolate synthase, EC 6.3.2.17
   ATP + Dihydropteroate + L-Glutamate → ADP + 7,8-Dihydrofolate + H+ + Phosphate  (cytosol)
   Genes: WP_080805827.1

29. Dihydrofolate reductase, EC 1.5.1.3
   7,8-Dihydrofolate + H+ + NADPH ⇌ NADP+ + 5,6,7,8-Tetrahydrofolate  (cytosol)
   Genes: WP_080804868.1

30. Gamma-glutamylcysteine synthetase, EC 6.3.2.2
   ATP + L-Cysteine + L-Glutamate → ADP + Gamma-L-Glutamyl-L-cysteine + H+ + Phosphate  (cytosol)
   Genes: WP_088430490.1

31. Glutathione synthetase, EC 6.3.2.3
   ATP + Gamma-L-Glutamyl-L-cysteine + Glycine → ADP + Reduced glutathione + H+ + Phosphate  (cytosol)
   Genes: WP_080811568.1

32. Glutathione oxidoreductase, EC 1.8.1.7
   Oxidized glutathione + H+ + NADPH ⇌ 2 Reduced glutathione + NADP+  (cytosol)
   Genes: WP_088428771.1

33. Glutamyl-tRNA synthetase, EC 6.1.1.24
   ATP + L-Glutamate + TRNA (Glu) → AMP + L-Glutamyl-tRNA(Glu) + Diphosphate  (cytosol)
   Genes: WP_080813940.1

34. Glutamyl-tRNA reductase, EC 1.2.1.70
   L-Glutamyl-tRNA(Glu) + H+ + NADPH → L-Glutamate 1-semialdehyde + NADP+ + TRNA (Glu)  (cytosol)
   Genes: WP_080806167.1

35. Glutamate-1-semialdehyde aminotransferase, EC 5.4.3.8
   L-Glutamate 1-semialdehyde ⇌ 5-Amino-4-oxopentanoate  (cytosol)
   Genes: WP_080813638.1 or WP_088431213.1

36. Porphobilinogen synthase, EC 4.2.1.24
   2 5-Amino-4-oxopentanoate → H+ + 2 H2O + Porphobilinogen  (cytosol)
   Genes: WP_080805590.1 or WP_080812392.1

37. Hydroxymethylbilane synthase, EC 4.3.1.8
   H2O + 4 Porphobilinogen → Hydroxymethylbilane + 4 Ammonium  (cytosol)
   Genes: WP_088430820.1

38. Uroporphyrinogen-III synthase, EC 4.2.1.75
   Hydroxymethylbilane → H2O + Uroporphyrinogen III  (cytosol)
   Genes: WP_088431753.1

39. Uroporphyrinogen decarboxylase (uroporphyrinogen III), EC 4.1.1.37
   4 H+ + Uroporphyrinogen III → 4 CO2 + Coproporphyrinogen III  (cytosol)
   Genes: WP_088429564.1

40. Coproporphyrinogen oxidase (O2 required), EC 1.3.3.3
   Coproporphyrinogen III + 2 H+ + O2 → 2 CO2 + 2 H2O + Protoporphyrinogen IX  (cytosol)
   Genes: WP_088429456.1 or WP_088431807.1

41. Protoporphyrinogen oxidase (aerobic), EC 1.3.3.4
   1.5 O2 + Protoporphyrinogen IX → 3 H2O + Protoporphyrin  (cytosol)
   Genes: WP_080808437.1 or WP_088430876.1

42. Ferrochelatase, EC 4.99.1.1
   Fe2+ + Protoporphyrin → 2 H+ + Protoheme  (cytosol)
   Genes: WP_080807934.1 or WP_088429620.1

43. Heme O synthase, EC 2.5.1.-
   Farnesyl diphosphate + H2O + Protoheme → Heme O + Diphosphate  (cytosol)
   Genes: WP_088431581.1

44. Oxygen Independent coproporphyrinogen-III oxidase, EC 1.3.99.22
   2 S-Adenosyl-L-methionine + Coproporphyrinogen III → 2 CO2 + 2 5'-Deoxyadenosine + 2 L-Methionine + Protoporphyrinogen IX  (cytosol)
   Genes: WP_088431807.1

45. 5'-deoxyadenosine nuclosidase
   5'-Deoxyadenosine + H2O → 5'-deoxyribose + Adenine  (cytosol)

46. O-Phospho-4-hydroxy-L-threonine:2-oxoglutarate aminotransferase, EC 2.6.1.52
   L-Glutamate + 2-Oxo-3-hydroxy-4-phosphobutanoate ⇌ 2-Oxoglutarate + O-Phospho-4-hydroxy-L-threonine  (cytosol)

47. 5-amino-6-(5-phosphoribosylamino)uracil reductase, EC 1.1.1.193
   5-Amino-6-(5'-phosphoribosylamino)uracil + H+ + NADPH → 5-Amino-6-(5'-phosphoribitylamino)uracil + NADP+  (cytosol)
   Genes: WP_080808644.1

48. Pyrimidine phosphatase, EC 3.1.3.-
   5-Amino-6-(5'-phosphoribitylamino)uracil + H2O → 4-(1-D-Ribitylamino)-5-aminouracil + Phosphate  (cytosol)

49. Riboflavin synthase, EC 2.5.1.78
   4-(1-D-Ribitylamino)-5-aminouracil + 3,4-dihydroxy-2-butanone 4-phosphate → 6,7-Dimethyl-8-(1-D-ribityl)lumazine + 2 H2O + Phosphate  (cytosol)
   Genes: WP_080811154.1

50. Riboflavin synthase, EC 2.5.1.9
   2 6,7-Dimethyl-8-(1-D-ribityl)lumazine → 4-(1-D-Ribitylamino)-5-aminouracil + Riboflavin  (cytosol)
   Genes: WP_088429618.1

51. Flavin reductase (NAD), EC 1.5.1.41
   H+ + NADH + Riboflavin → NAD+ + Reduced riboflavin  (cytosol)
   Genes: WP_088431635.1

52. Riboflavin kinase, EC 2.7.1.26
   ATP + Riboflavin → ADP + FMN + H+  (cytosol)
   Genes: WP_088429806.1

53. FMN adenylyltransferase, EC 2.7.7.2
   ATP + FMN + H+ → FAD + Diphosphate  (cytosol)
   Genes: WP_088429806.1

54. FMN reductase, EC 1.5.1.42
   FMN + H+ + NADH → Reduced FMN + NAD+  (cytosol)

55. Aspartate 1-decarboxylase, EC 4.1.1.15
   L-Aspartate + H+ → Beta-Alanine + CO2  (cytosol)
   Genes: WP_080814317.1

56. Pantothenate synthase, EC 6.3.2.1
   Beta-Alanine + ATP + (R)-Pantoate → AMP + H+ + (R)-Pantothenate + Diphosphate  (cytosol)
   Genes: WP_088430085.1

57. Pantothenate kinase, EC 2.7.1.33
   ATP + (R)-Pantothenate → D-4'-Phosphopantothenate + ADP + H+  (cytosol)
   Genes: WP_080811297.1

58. L-aspartate oxidase
   L-Aspartate + Ubiquinone-8 → H+ + Iminoaspartate + Ubiquinol-8  (cytosol)
   Genes: WP_080810829.1

59. L-aspartate oxidase, EC 1.5.99
   L-Aspartate + Fumarate → H+ + Iminoaspartate + Succinate  (cytosol)
   Genes: WP_080810829.1

60. L-aspartate oxidase, EC 1.4.3.16
   L-Aspartate + O2 → H+ + Hydrogen peroxide + Iminoaspartate  (cytosol)
   Genes: WP_080810829.1

61. Biotin synthase, EC 2.8.1.6
   Dethiobiotin + 2 Sulfur ⇌ Biotin + Hydrogen sulfide  (cytosol)

62. Chorismate pyruvate lyase, EC 4.1.3.40
   Chorismate → 4-Hydroxybenzoate + Pyruvate  (cytosol)

63. Hydroxybenzoate octaprenyltransferase, EC 2.5.1.39
   4-Hydroxybenzoate + All-trans-Octaprenyl diphosphate → 3-Octaprenyl-4-hydroxybenzoate + Diphosphate  (cytosol)
   Genes: WP_080810212.1

64. Octaprenyl-hydroxybenzoate decarboxylase, EC 4.1.1.98
   3-Octaprenyl-4-hydroxybenzoate + H+ → 2-Octaprenylphenol + CO2  (cytosol)
   Genes: WP_080809936.1 or WP_088431147.1

65. 2-Octaprenylphenol hydroxylase
   2-Octaprenylphenol + 0.5 O2 → 2-Octaprenyl-6-hydroxyphenol  (cytosol)
   Genes: WP_080805363.1

66. 3,4-Dihydroxy-2-butanone-4-phosphate synthase, EC 4.1.99.12
   D-Ribulose 5-phosphate → 3,4-dihydroxy-2-butanone 4-phosphate + Formate + H+  (cytosol)
   Genes: WP_080809922.1 or WP_080814052.1

67. 2,3-dihydroxybenzoylserine hydrolase
   2,3-dihydroxybenzoylserine + H2O → 2,3-Dihydroxybenzoate + L-Serine  (cytosol)

68. 2,3-dihydroxybenzoate adenylate synthase, EC 2.7.7.58
   2,3-Dihydroxybenzoate + ATP + H+ → (2,3-Dihydroxybenzoyl)adenylate + Diphosphate  (cytosol)

69. Enterochelin synthase
   3 (2,3-Dihydroxybenzoyl)adenylate + 3 L-seryl-AMP → 6 AMP + Enterochelin + 6 H+  (cytosol)

70. (L-seryl)adenylate synthase
   ATP + H+ + L-Serine ⇌ Diphosphate + L-seryl-AMP  (cytosol)
   Genes: WP_088429646.1

71. 1-hydroxy-2-methyl-2-(E)-butenyl 4-diphosphate reductase (dmpp), EC 1.17.1.2
   H+ + 1-hydroxy-2-methyl-2-(E)-butenyl 4-diphosphate + NADH → Dimethylallyl diphosphate + H2O + NAD+  (cytosol)
   Genes: WP_080809187.1

72. Dimethylallyltranstransferase, EC 2.5.1.1
   Dimethylallyl diphosphate + Isopentenyl diphosphate → Geranyl diphosphate + Diphosphate  (cytosol)
   Genes: WP_080804785.1 or WP_080810927.1

73. Geranyltranstransferase, EC 2.5.1.10
   Geranyl diphosphate + Isopentenyl diphosphate → Farnesyl diphosphate + Diphosphate  (cytosol)
   Genes: WP_080804785.1 or WP_080805808.1

74. Octaprenyl pyrophosphate synthase, EC 2.5.1.90
   Farnesyl diphosphate + 5 Isopentenyl diphosphate → All-trans-Octaprenyl diphosphate + 5 Diphosphate  (cytosol)
   Genes: WP_080804785.1

75. Isopentenyl-diphosphate D-isomerase, EC 5.3.3.2
   Isopentenyl diphosphate ⇌ Dimethylallyl diphosphate  (cytosol)
   Genes: WP_088431761.1

76. Erythrose 4-phosphate dehydrogenase, EC 1.2.1.72
   D-Erythrose 4-phosphate + H2O + NAD+ ⇌ 4-Phospho-D-erythronate + 2 H+ + NADH  (cytosol)

77. Erythronate 4-phosphate (4per) dehydrogenase, EC 1.1.1.290
   4-Phospho-D-erythronate + NAD+ ⇌ H+ + NADH + 2-Oxo-3-hydroxy-4-phosphobutanoate  (cytosol)

78. Glutathione hydralase (periplasmic), EC 3.4.19, 3.4.19.13
   Reduced glutathione + H2O → Cys-Gly + L-Glutamate  (periplasm)
   Genes: WP_088430490.1

79. GTP cyclohydrolase I, EC 3.5.4.16
   GTP + H2O → 2-Amino-4-hydroxy-6-(erythro-1,2,3-trihydroxypropyl)dihydropteridine triphosphate + Formate + H+  (cytosol)
   Genes: WP_080805233.1 or WP_080811165.1

80. Dihydroneopterin triphosphate pyrophosphatase, EC 3.6.1.67
   2-Amino-4-hydroxy-6-(erythro-1,2,3-trihydroxypropyl)dihydropteridine triphosphate + H2O → Dihydroneopterin monophosphate + H+ + Diphosphate  (cytosol)
   Genes: WP_080809816.1 or WP_088430238.1

81. Dihydroneopterin monophosphate dephosphorylase, EC 3.6.1.-
   Dihydroneopterin monophosphate + H2O → Dihydroneopterin + Phosphate  (cytosol)
   Genes: WP_080805942.1 or WP_088430238.1

82. GTP diphosphokinase, EC 2.7.6.5
   ATP + GTP → AMP + Guanosine 3'-diphosphate 5'-triphosphate + H+  (cytosol)
   Genes: WP_080807648.1 or WP_080812634.1

83. Guanosine 3'-diphosphate 5'-triphosphate 3'-diphosphatase, EC 3.1.7.2
   Guanosine 3'-diphosphate 5'-triphosphate + H2O → GTP + Diphosphate  (cytosol)

84. Hydroxyethylthiazole kinase, EC 2.7.1.50
   4-Methyl-5-(2-hydroxyethyl)-thiazole + ATP → 4-Methyl-5-(2-phosphoethyl)-thiazole + ADP + H+  (cytosol)

85. Hydroxymethylpyrimidine kinase (ATP), EC 2.7.1.49
   4-Amino-5-hydroxymethyl-2-methylpyrimidine + ATP → 4-Amino-2-methyl-5-phosphomethylpyrimidine + ADP + H+  (cytosol)
   Genes: WP_080806270.1

86. Phosphomethylpyrimidine kinase, EC 2.7.4.7
   4-Amino-2-methyl-5-phosphomethylpyrimidine + ATP → 2-Methyl-4-amino-5-hydroxymethylpyrimidine diphosphate + ADP  (cytosol)
   Genes: WP_080806270.1

87. Isochorismate synthase, EC 5.4.4.2
   Chorismate ⇌ Isochorismate  (cytosol)
   Genes: WP_088430242.1

88. 1-hydroxy-2-methyl-2-(E)-butenyl 4-diphosphate reductase (ipdp), EC 1.17.1.2
   H+ + 1-hydroxy-2-methyl-2-(E)-butenyl 4-diphosphate + NADH → H2O + Isopentenyl diphosphate + NAD+  (cytosol)
   Genes: WP_080809187.1

89. Lipoyl(octanoyl) transferase
   H+ + Octanoyl-ACP (n-C8:0ACP) → Acyl carrier protein + Octanoate (protein bound)  (cytosol)
   Genes: WP_080810042.1

90. Lipoate synthase
   [4Fe-4S] iron-sulfur cluster + 2 S-Adenosyl-L-methionine + H+ + NAD+ + Octanoate (protein bound) → [2Fe-2S] iron-sulfur cluster + 2 5'-Deoxyadenosine + 2 Fe2+ + Lipoate (protein bound) + 2 L-Methionine + NADH  (cytosol)
   Genes: WP_088430257.1

91. Biotin synthase
   [2Fe-2S] iron-sulfur cluster + S-Adenosyl-L-methionine + Dethiobiotin → [2Fe-1S] desulfurated iron-sulfur cluster + Biotin + 5'-Deoxyadenosine + H+ + L-Methionine  (cytosol)

92. ISC [2Fe-2S] regeneration
   [2Fe-1S] desulfurated iron-sulfur cluster + IscS with bound sulfur + IscU scaffold protein → 4 H+ + IscS sulfur acceptor protein + IscU with bound [2Fe-2S] cluster  (cytosol)
   Genes: WP_080805119.1 and WP_088429854.1

93. ISC Cysteine desulfuration
   L-Cysteine + IscS sulfur acceptor protein → L-Alanine + IscS with bound sulfur  (cytosol)
   Genes: WP_088429282.1 or WP_088429854.1

94. ISC [2Fe-2S] Synthesis II
   FADH2 + 2 Fe2+ + 2 IscS with bound sulfur + IscU with bound [2Fe-2S] cluster → FAD + 6 H+ + 2 IscS sulfur acceptor protein + IscU with two bound [2Fe-2S] clusters  (cytosol)
   Genes: WP_080805119.1 and WP_088429854.1

95. ISC [4Fe-4S] Reduction
   FADH2 + 2 H+ + IscU with two bound [2Fe-2S] clusters → FAD + IscU with bound [4Fe-4S] cluster  (cytosol)
   Genes: WP_080805119.1 and WP_088429854.1

96. ISC [4Fe-4S] Transfer
   4 H+ + IscU with bound [4Fe-4S] cluster → [4Fe-4S] iron-sulfur cluster + IscU scaffold protein  (cytosol)
   Genes: WP_080805119.1 and WP_088429854.1

97. ISC [2Fe-2S] Transfer
   4 H+ + IscU with bound [2Fe-2S] cluster → [2Fe-2S] iron-sulfur cluster + IscU scaffold protein  (cytosol)
   Genes: WP_080805119.1 and WP_088429854.1

98. SUF [2Fe-2S] regeneration
   [2Fe-1S] desulfurated iron-sulfur cluster + ATP + H2O + SufBCD scaffold complex + SufSE with bound sulfur → ADP + 5 H+ + Phosphate + SufBCD with bound [2Fe-2S] cluster + SufSE sulfur acceptor complex  (cytosol)
   Genes: WP_080808512.1 and WP_080811177.1 and WP_080811178.1 and WP_080811180.1 and WP_088431795.1

99. SUF [2Fe-2S] Synthesis II
   ATP + FADH2 + 2 Fe2+ + H2O + SufBCD with bound [2Fe-2S] cluster + 2 SufSE with bound sulfur → ADP + FAD + 7 H+ + Phosphate + SufBCD with two bound [2Fe-2S] clusters + 2 SufSE sulfur acceptor complex  (cytosol)

100. SUF [4Fe-4S] Reduction
   FADH2 + 2 H+ + SufBCD with two bound [2Fe-2S] clusters → FAD + SufBCD with bound [4Fe-4S] cluster  (cytosol)
   Genes: WP_080811177.1 and WP_080811178.1 and WP_080811180.1

101. SUF [4Fe-4S] Transfer
   4 H+ + SufBCD with bound [4Fe-4S] cluster → [4Fe-4S] iron-sulfur cluster + SufBCD scaffold complex  (cytosol)
   Genes: WP_080809377.1 and WP_080811177.1 and WP_080811178.1 and WP_080811180.1

102. SUF Cysteine desulfuration
   L-Cysteine + SufSE sulfur acceptor complex → L-Alanine + SufSE with bound sulfur  (cytosol)
   Genes: WP_080808512.1 and WP_088431795.1

103. SUF [2Fe-2S] Transfer
   4 H+ + SufBCD with bound [2Fe-2S] cluster → [2Fe-2S] iron-sulfur cluster + SufBCD scaffold complex  (cytosol)
   Genes: WP_080809377.1 and WP_080811177.1 and WP_080811178.1 and WP_080811180.1

104. 3-methyl-2-oxobutanoate hydroxymethyltransferase, EC 2.1.2.11
   3-Methyl-2-oxobutanoate + H2O + 5,10-Methylenetetrahydrofolate → 2-Dehydropantoate + 5,6,7,8-Tetrahydrofolate  (cytosol)
   Genes: WP_080806177.1

105. 2-dehydropantoate 2-reductase, EC 1.1.1.169
   2-Dehydropantoate + H+ + NADPH → NADP+ + (R)-Pantoate  (cytosol)
   Genes: WP_080813396.1

106. NAD kinase, EC 2.7.1.23
   ATP + NAD+ → ADP + H+ + NADP+  (cytosol)
   Genes: WP_080805403.1 or WP_080809281.1

107. NAD nucleosidase, EC 3.5.1.-
   H2O + NAD+ → ADPribose + H+ + Nicotinamide  (cytosol)

108. Nicotinamidase, EC 3.5.1.19
   H2O + Nicotinamide → Nicotinate + Ammonium  (cytosol)
   Genes: WP_088429572.1

109. Nicotinic acid mononucleotide pyrophosphorylase, EC 6.3.4.21
   ATP + H2O + Nicotinate + 5-Phospho-alpha-D-ribose 1-diphosphate → ADP + Nicotinate D-ribonucleotide + Phosphate + Diphosphate  (cytosol)
   Genes: WP_088431755.1

110. Phosphopantothenoylcysteine decarboxylase, EC 4.1.1.36
   N-((R)-4-Phosphopantothenoyl)-L-cysteine + H+ → CO2 + Pantetheine 4'-phosphate  (cytosol)
   Genes: WP_080811999.1

111. Pantetheine-phosphate adenylyltransferase, EC 2.7.7.3
   ATP + H+ + Pantetheine 4'-phosphate → Dephospho-CoA + Diphosphate  (cytosol)
   Genes: WP_080805301.1

112. Dephospho-CoA kinase, EC 2.7.1.24
   ATP + Dephospho-CoA → ADP + CoA + H+  (cytosol)
   Genes: WP_088429660.1